Stachyose biosynthesis

Organism: Chenopodium quinoa
Source: Plant Reactome R-CQI-1119417; GO: stachyose biosynthetic process (GO:0033532)

Inferred computationally, by protein orthology, from the curated rice pathway; names of forms and residue numbers follow that pathway's proteins.

Parent pathway: Carbohydrate metabolism

Steps in order:

Step 1. Galactinol--sucrose galactosyltransferase
Inputs: galactinol + Suc
Outputs: myo-inositol + raffinose
Takes place in: cytosol
Catalyst: LOC110725849, galactinol-sucrose galactosyltransferase activity (EC 2.4.1.82)
Where:
  galactinol = alpha-D-galactosyl-(1->3)-1D-myo-inositol
  Suc = sucrose
Leads to: step 2

Step 2. stachyose synthase
Inputs: galactinol + raffinose
Outputs: myo-inositol + stachyose
Takes place in: cytosol
Catalyst: LOC110707265, hydrolase activity, hydrolyzing O-glycosyl compounds (EC 3.2.1)

Genes (2): LOC110707265, LOC110725849